Organism: Lotus japonicus
Source: MapMan bin assignment (PLAZA 5.0)

Genes assigned to this bin (3):
- Lj2g0003101
- Lj3g0014931
- Lj4g0027094

MapMan bin: Phytohormone action > jasmonic acid > perception and signal transduction > receptor complex > component JAZ
Identifier: 11.7.2.1.2
Parent bin: Phytohormone action > jasmonic acid > perception and signal transduction > receptor complex
